Pathway: Carbon fixation pathways in prokaryotes - Pseudoalteromonas aliena
KEGG pathway paln00720
Organism: Pseudoalteromonas aliena (Prokaryotes > Bacteria > other Gammaproteobacteria > Pseudoalteromonas)
Derived from the reference map by orthology, which does not show that the pathway is active here.
Only part of this genome's gene assignments is listed here.
Class: Metabolism > Energy metabolism

Carbon fixation is an important pathway for autotrophs living in various environments. Plants and cyanobacteria fix CO2 as organic compounds using solar energy mainly by the reductive pentose phosphate cycle (also called Calvin cycle, Calvin-Benson cycle, or Calvin-Benson-Bassham cycle). There are, at least, five additional carbon fixation pathways known to exist in autotrophic bacteria and archaea, which differ in reducing compounds, energy source, and oxygen sensitivity of enzymes. (i) The reductive citric acid cycle (Arnon-Buchanan cycle) is found in microaerophiles and anaerobes, such as green sulfur bacteria. In one complete turn of this cycle, four molecules of CO2 are fixed by the enzymes that are sensitive to oxygen, resulting in the production of one molecule of oxaloacetate, which is itself an intermediate of the cycle. (ii) The reductive acetyl-CoA pathway (Wood-Ljungdahl pathway) is found in strictly anaerobic bacteria and archaea (Proteobacteria, Planctomycetes, Spirochaetes, and Euryarchaeota), some of which are methane-forming. A bifunctional enzyme, carbon monoxide dehydrogenase/acetyl-CoA synthase, catalyzes the reactions from CO2 to CO and from CO2 to a methyl group, and then to generate acetyl-CoA. (iii) The 3-hydroxypropionate bicycle is found in some green non-sulphur bacteria of the family Chloroflexaceae. In one complete turn of this bicycle, three molecules of bicarbonate are converted into one molecule of pyruvate. In addition, this bicycle provides the secondary benefit of useful intermediates for biosynthesis: acetyl-CoA, glyoxylate, and succinyl-CoA. (iv) The hydroxypropionate-hydroxybutyrate cycle is found in aerobic Crenarchaeota, Acidianus, Metallosphaera, and Sulfolobales. Some of the intermediates and the carboxylation reactions are the same as in the 3-hydroxypropionate bicycle. One complete turn of this cycle generates two molecules of acetyl-CoA, one of which is reutilized in the the cycle and the other is removed for cell material biosynthesis. (v) The dicarboxylate-hydroxybutyrate cycle was named after its intermediates: succinate (a kind of dicarboxylate) and hydroxybutyrate. This cycle has been found only in Ignicoccus hospitals, a strictly anaerobic hyperthermophilic archaea. Recent genome study suggests that this cycle may exist in Desulfurococcales (to which Ignicoccus belongs) and Thermoproteales (a taxon close to the origin of archaea). The first half of the cycle, from acetyl-CoA to succinate-CoA, corresponds to the reductive citric acid cycle and the latter half of the cycle, from succinate-CoA to two molecules of acetyl-CoA, corresponds to the hydroxypropionate-hydroxybutyrate cycle.

## Phosphate acetyltransferase-acetate kinase pathway, acetyl-CoA => acetate (module M00579, complete in this genome)
1) Acetyl-CoA <=> Acetyl phosphate. Acetyl-CoA + Orthophosphate <=> CoA + Acetyl phosphate (R00230, EC 2.3.1.8). Catalysed by phosphate acetyltransferase: B0W48_16080.
2) Acetyl phosphate <=> Acetate. ATP + Acetate <=> ADP + Acetyl phosphate (R00315, EC 2.7.2.1). Catalysed by acetate kinase: B0W48_16085.

## Reductive citrate cycle (Arnon-Buchanan cycle) (module M00173, partly present)
1) Acetyl-CoA => Pyruvate. Reaction R01196 or R10866.
2) Pyruvate => Phosphoenolpyruvate. ATP + Pyruvate + H2O <=> AMP + Phosphoenolpyruvate + Orthophosphate (R00199, EC 2.7.9.2). Catalysed by pyruvate, water dikinase: B0W48_01625.
3) Phosphoenolpyruvate => Oxaloacetate. Orthophosphate + Oxaloacetate <=> H2O + Phosphoenolpyruvate + CO2 (R00345, EC 4.1.1.31). Catalysed by phosphoenolpyruvate carboxylase: B0W48_00265.
4) Oxaloacetate => (S)-Malate. (S)-Malate + NAD+ <=> Oxaloacetate + NADH + H+ (R00342, EC 1.1.1.37). Catalysed by malate dehydrogenase: B0W48_10625.
5) (S)-Malate <=> Fumarate. (S)-Malate <=> Fumarate + H2O (R01082, EC 4.2.1.2). Catalysed by fumarate hydratase, class I: B0W48_15120; fumarate hydratase, class II: aspA (B0W48_08475).
6) Fumarate <=> Succinate. Quinone + Succinate <=> Hydroquinone + Fumarate (R02164, EC 1.3.5.1). Catalysed by succinate dehydrogenase flavoprotein subunit: B0W48_17440; succinate dehydrogenase iron-sulfur subunit: sdhB (B0W48_17435); succinate dehydrogenase cytochrome b subunit: B0W48_17450; succinate dehydrogenase membrane anchor subunit: B0W48_17445.
7) Succinate => Succinyl-CoA. ATP + Succinate + CoA <=> ADP + Orthophosphate + Succinyl-CoA (R00405, EC 6.2.1.5). Catalysed by succinyl-CoA synthetase alpha subunit: B0W48_17415; succinyl-CoA synthetase beta subunit: B0W48_17420.
8) Succinyl-CoA => 2-Oxoglutarate. Reaction R01197.
9) 2-Oxoglutarate => Isocitrate. Isocitrate + NADP+ <=> 2-Oxoglutarate + CO2 + NADPH + H+ (R00267, EC 1.1.1.42). Catalysed by isocitrate dehydrogenase: B0W48_15595, B0W48_17750.
10) Isocitrate => cis-Aconitate. Isocitrate <=> cis-Aconitate + H2O (R01900, EC 4.2.1.3). Catalysed by aconitate hydratase: B0W48_09280; aconitate hydratase 2 / 2-methylisocitrate dehydratase: B0W48_09445.
11) cis-Aconitate => Citrate. Citrate <=> cis-Aconitate + H2O (R01325, EC 4.2.1.3). Catalysed by aconitate hydratase: B0W48_09280; aconitate hydratase 2 / 2-methylisocitrate dehydratase: B0W48_09445.
12) Citrate => (3S)-Citryl-CoA. Reaction R01322.
13) (3S)-Citryl-CoA => Oxaloacetate + Acetyl-CoA. Reaction R00354.

## Further reactions
  Acetyl-CoA => Malonyl-CoA. ATP + Acetyl-CoA + HCO3- <=> ADP + Orthophosphate + Malonyl-CoA (R00742, EC 6.4.1.2). Catalysed by acetyl-CoA carboxylase, biotin carboxylase subunit: B0W48_09845; acetyl-CoA carboxylase carboxyl transferase subunit alpha: B0W48_13610; acetyl-CoA carboxylase carboxyl transferase subunit beta: B0W48_13295; acetyl-CoA carboxylase biotin carboxyl carrier protein: B0W48_09840.
  Acetoacetyl-CoA => Acetyl-CoA. 2 Acetyl-CoA <=> CoA + Acetoacetyl-CoA (R00238, EC 2.3.1.9). Catalysed by acetyl-CoA C-acetyltransferase: B0W48_16455, B0W48_16835.
  10-Formyltetrahydrofolate => 5,10-Methenyltetrahydrofolate. 5,10-Methenyltetrahydrofolate + H2O <=> 10-Formyltetrahydrofolate + H+ (R01655, EC 3.5.4.9). Catalysed by methylenetetrahydrofolate dehydrogenase (NADP+) / methenyltetrahydrofolate cyclohydrolase: B0W48_13350.
  5,10-Methenyltetrahydrofolate => 5,10-Methylenetetrahydrofolate. 5,10-Methylenetetrahydrofolate + NADP+ <=> 5,10-Methenyltetrahydrofolate + NADPH (R01220, EC 1.5.1.5). Catalysed by methylenetetrahydrofolate dehydrogenase (NADP+) / methenyltetrahydrofolate cyclohydrolase: B0W48_13350.
  Acetate => Acetyl-CoA. ATP + Acetate + CoA <=> AMP + Diphosphate + Acetyl-CoA (R00235, EC 6.2.1.1). Catalysed by acetyl-CoA synthetase: B0W48_11965.

## Modules complete in this genome
  Phosphate acetyltransferase-acetate kinase pathway, acetyl-CoA => acetate (M00579)
